Coenzyme A biosynthesis in Henriciella barbarensis

Class: Cofactor biosynthesis. Proteins placed by automatic annotation (unreviewed entries).

Sub-pathway: CoA from (R)-pantothenate
Step 1 of 5: pantothenate kinase (EC 2.7.1.33). Genes: coaX (D1224_01120, A0A399R9R2)
  (R)-pantothenate + ATP = (R)-4'-phosphopantothenate + ADP + H(+) [RHEA:16373]
Step 3 of 5: phosphopantothenoylcysteine decarboxylase (EC 4.1.1.36); phosphopantothenate--cysteine ligase (CTP) (EC 6.3.2.5). Genes: coaBC (D1224_05600, A0A399QZT7)
  N-[(R)-4-phosphopantothenoyl]-L-cysteine + H(+) = (R)-4'-phosphopantetheine + CO2 [RHEA:16793]
  (R)-4'-phosphopantothenate + L-cysteine + CTP = N-[(R)-4-phosphopantothenoyl]-L-cysteine + CMP + diphosphate + H(+) [RHEA:19397]
Step 4 of 5: pantetheine-phosphate adenylyltransferase (EC 2.7.7.3). Genes: coaD (D1224_15130, A0A399QPN8)
  (R)-4'-phosphopantetheine + ATP + H(+) = 3'-dephospho-CoA + diphosphate [RHEA:19801]
Step 5 of 5: dephospho-CoA kinase (EC 2.7.1.24). Genes: coaE (D1224_07660, A0A399R3S9)
  3'-dephospho-CoA + ATP = ADP + CoA + H(+) [RHEA:18245]
